A KEGG organism pathway
Organism: Photorhabdus thracensis (Prokaryotes > Bacteria > Enterobacteria > Photorhabdus)
The steps and any description are KEGG's general ones. This genome's genes are matched to them by orthology.

## Reactions
L-Aspartate => 4-Phospho-L-aspartate. ATP + L-Aspartate <=> ADP + 4-Phospho-L-aspartate (R00480, EC 2.7.2.4). Catalysed by aspartate kinase: VY86_05560; bifunctional aspartokinase / homoserine dehydrogenase 1: thrA (VY86_05365); bifunctional aspartokinase / homoserine dehydrogenase 2: metL (VY86_07130).
Sulfate => Adenylyl sulfate. ATP + Sulfate <=> Diphosphate + Adenylyl sulfate (R00529, EC 2.7.7.4). Catalysed by sulfate adenylyltransferase subunit 1: cysN (VY86_03580); sulfate adenylyltransferase subunit 2: VY86_03585.
Pyruvate + L-Aspartate 4-semialdehyde => (2S,4S)-4-Hydroxy-2,3,4,5-tetrahydrodipicolinate. L-Aspartate 4-semialdehyde + Pyruvate <=> (2S,4S)-4-Hydroxy-2,3,4,5-tetrahydrodipicolinate + H2O (R10147, EC 4.3.3.7). Catalysed by 4-hydroxy-tetrahydrodipicolinate synthase: VY86_17560.
(2S,4S)-4-Hydroxy-2,3,4,5-tetrahydrodipicolinate => 2,3,4,5-Tetrahydrodipicolinate. 2,3,4,5-Tetrahydrodipicolinate + NAD+ + H2O <=> (2S,4S)-4-Hydroxy-2,3,4,5-tetrahydrodipicolinate + NADH + H+ (R04198, EC 1.17.1.8). Catalysed by 4-hydroxy-tetrahydrodipicolinate reductase: VY86_04905.
(2S,4S)-4-Hydroxy-2,3,4,5-tetrahydrodipicolinate => 2,3,4,5-Tetrahydrodipicolinate. 2,3,4,5-Tetrahydrodipicolinate + NADP+ + H2O <=> (2S,4S)-4-Hydroxy-2,3,4,5-tetrahydrodipicolinate + NADPH + H+ (R04199, EC 1.17.1.8). Catalysed by 4-hydroxy-tetrahydrodipicolinate reductase: VY86_04905.

## Other genes on the map
VY86_08035: aspartate-semialdehyde dehydrogenase [K00133; EC 1.2.1.11]

Name of this pathway: Monobactam biosynthesis - Photorhabdus thracensis
KEGG pathway ptt00261
Class: Metabolism > Biosynthesis of other secondary metabolites

Monobactams are beta-lactam antibiotics containing a monocyclic beta-lactam nucleus, which is structurally different from penicillin and cephalosporin core structures with another fused ring. This diagram shows biosynthesis of nocardicin A, a naturally occurring monobactam, via the pentapeptide formed by condensation of L-4-hydroxyphenylglycine (L-pHPG), L-arginine and L-serine. Other naturally occurring monobactams are also shown but the biosynthetic pathway is not yet fully characterized. Sulfazecin and other 3-aminomonobactamic acid derivatives are derived from serine or threonine, and tabtoxinine-beta-lactam is a phytotoxin. Aztreonam, a synthetic monobactam originally isolated as SQ 26,180 from Chromobacterium violaceum, is the first clinically used monobactam.
